Lactobacillus_kitasatonis_MAG_01__testmultiplegenomes_RAST_fbamodel_SEED_model (TheMEMOLab/SalmonMicrobialGenomeAtlas_SMGA): Lipopolysaccharide biosynthesis
Organism: Lactobacillus kitasatonis
16 reactions and 2 genes.
The model file names no subsystems; reactions are grouped by the subsystem or pathway that their identifiers have in BiGG, VMH, KEGG or MetaCyc, so a group may be only a fragment of its pathway.

reaction | equation | compartment | EC | gene rule | PMID
3 Hydroxytetradecanoly acyl carrier protein UDP N acetyl glucosamine 3 O 3 hydroxytetradecanoyltransferase | UDP-N-acetylglucosamine + H+ + HMA → UDP-3-O-(beta-hydroxymyristoyl)-N-acetylglucosamine + ACP | cytosol_0 | 2.3.1.129 | Lactobacillus_kitasatonis_MAG_01__testmultiplegenomes.RAST.CDS.989 or Lactobacillus_kitasatonis_MAG_01__testmultiplegenomes.RAST.CDS.1212 | -
UDP 3 O 3R 3 hydroxymyristoyl N acetylglucosamine amidohydrolase | UDP-3-O-(beta-hydroxymyristoyl)-N-acetylglucosamine + H2O → Acetate + UDP-3-O-(beta-hydroxymyristoyl)-D-glucosamine | cytosol_0 | 3.5.1.108 | unknown gene | -
3R 3 hydroxymyristoyl acyl carrier protein UDP 3 O 3R 3 hydroxymyristoyl alpha D glucosamine N acetyltransferase | UDP-3-O-(beta-hydroxymyristoyl)-D-glucosamine + HMA → ACP + UDP-2,3-bis(3-hydroxytetradecanoyl)glucosamine | cytosol_0 | 2.3.1.191 | unknown gene | -
UDP 2 3 bis3 hydroxytetradecanoylglucosamine 2 3 bis 3 hydroxytetradecanoyl alpha D glucosaminyl 1 phosphate 2 3 bis3 hydroxytetradecanoyl glucosaminyltransferase | UDP-2,3-bis(3-hydroxytetradecanoyl)glucosamine + Lipid X → Lipid A disaccharide + UDP | cytosol_0 | 2.4.1.182 | unknown gene | -
ATP 2 3 2 3 tetrakis3 hydroxytetradecanoyl D glucosaminyl beta D 1 6 glucosaminyl alpha phosphate 4 O phosphotransferase | Lipid A disaccharide + ATP → H+ + ADP + Lipid IV(A) | cytosol_0 | 2.7.1.130 | unknown gene | -
CMP 3 deoxy D manno oct 2 ulosonate lipid IVA 3 deoxy D manno oct 2 ulosonate transferase | CMP-KDO + Lipid IV(A) → H+ + CMP + KDO-lipid IV(A) | cytosol_0 | 2.4.99.12 | unknown gene | -
CMP 3 deoxy D manno oct 2 ulosonate KDO lipid IVA 3 deoxy D manno oct 2 ulosonate transferase | KDO-lipid IV(A) + CMP-KDO → kdo2-lipid iva + CMP + H+ | cytosol_0 | 2.4.99.13 | unknown gene | -
Endotoxin Synthesis (lauroyl transferase) | kdo2-lipid iva + Dodecanoyl-ACP → ACP + Lauroyl-KDO2-lipid IV(A) | cytosol_0 | 2.3.1.-, 2.3.1.241 | unknown gene | -
Endotoxin Synthesis (myristoyl transferase) | Lauroyl-KDO2-lipid IV(A) + Myristoyl-ACP → ACP + kdo2-lipid a | cytosol_0 | 2.3.1.- | unknown gene | -
UDP 2 3 bis3R 3 hydroxymyristoyl alpha D glucosamine 2 3 bis3R 3 hydroxymyristoyl beta D glucosaminyl 1 phosphate phosphohydrolase | UDP-2,3-bis(3-hydroxytetradecanoyl)glucosamine + H2O → UMP + 2 H+ + Lipid X | cytosol_0 | 3.6.1.54 | unknown gene | -
CTP:3-deoxy-D-manno-octulosonate cytidylyltransferase | KDO + CTP → PPi + H+ + CMP-KDO | cytosol_0 | 2.7.7.38 | unknown gene | -
D glycero beta D manno heptose 7 phosphate aldose ketose isomerase | Sedoheptulose7-phosphate → D-Glycero-D-manno-heptose7-phosphate | cytosol_0 | 5.3.1.28 | unknown gene | -
ATP D glycero beta D manno heptose 7 phosphate 1 phosphotransferase | ATP + D-Glycero-D-manno-heptose7-phosphate → ADP + H+ + D-Glycero-D-manno-heptose1-7-bisphosphate | cytosol_0 | 2.7.1.167 | unknown gene | -
D glycero beta D manno heptose 1 7 bisphosphate 7 phosphohydrolase | D-Glycero-D-manno-heptose1-7-bisphosphate + H2O → D-Glycero-D-manno-heptose1-phosphate + Phosphate | cytosol_0 | 3.1.3.82 | unknown gene | -
ATP D glycero beta D manno heptose 1 phosphate adenylyltransferase | D-Glycero-D-manno-heptose1-phosphate + ATP → ADP-D-glycero-D-manno-heptose + PPi | cytosol_0 | 2.7.7.70 | unknown gene | -
ADP-D-glycero-D-manno-heptose 6-epimerase | ADP-D-glycero-D-manno-heptose → ADP-L-glycero-D-manno-heptose | cytosol_0 | 5.1.3.20 | unknown gene | -

Genes: Lactobacillus_kitasatonis_MAG_01__testmultiplegenomes.RAST.CDS.989, Lactobacillus_kitasatonis_MAG_01__testmultiplegenomes.RAST.CDS.1212